Chloroalkane and chloroalkene degradation - Streptomyces atratus
KEGG pathway sata00625
Organism: Streptomyces atratus (Prokaryotes > Bacteria > Actinomycetota > Streptomyces)
The steps and any description are KEGG's general ones. This genome's genes are matched to them by orthology.
Only part of this genome's gene assignments is listed here.
Class: Metabolism > Xenobiotics biodegradation and metabolism

[Reactions]
- Chloroacetaldehyde => Chloroacetic acid. Chloroacetaldehyde + NAD+ + H2O <=> Chloroacetic acid + NADH + H+ (R05286, EC 1.2.1.3). Catalysed by aldehyde dehydrogenase (NAD+): C5746_07770, C5746_09165, C5746_12870, C5746_18990, C5746_25845.
- trans-3-Chloro-2-propene-1-ol => trans-3-Chloroallyl aldehyde. trans-3-Chloro-2-propene-1-ol + NAD+ <=> trans-3-Chloroallyl aldehyde + NADH + H+ (R05233, EC 1.1.1.1). Catalysed by S-(hydroxymethyl)glutathione dehydrogenase / alcohol dehydrogenase: C5746_09160, C5746_12605; alcohol dehydrogenase, propanol-preferring: C5746_03600, C5746_34305, C5746_36655.
- trans-3-Chloroallyl aldehyde => trans-3-Chloroacrylic acid. trans-3-Chloroallyl aldehyde + H2O <=> trans-3-Chloroacrylic acid + 2 H+ (R05237, EC 1.2.1.3). Catalysed by aldehyde dehydrogenase (NAD+): C5746_07770, C5746_09165, C5746_12870, C5746_18990, C5746_25845.
- cis-3-Chloro-2-propene-1-ol => cis-3-Chloroallyl aldehyde. cis-3-Chloro-2-propene-1-ol + NAD+ <=> cis-3-Chloroallyl aldehyde + NADH + H+ (R05234, EC 1.1.1.1). Catalysed by S-(hydroxymethyl)glutathione dehydrogenase / alcohol dehydrogenase: C5746_09160, C5746_12605; alcohol dehydrogenase, propanol-preferring: C5746_03600, C5746_34305, C5746_36655.
- cis-3-Chloroallyl aldehyde => cis-3-Chloroacrylic acid. cis-3-Chloroallyl aldehyde + H2O <=> cis-3-Chloroacrylic acid + 2 H+ (R05238, EC 1.2.1.3). Catalysed by aldehyde dehydrogenase (NAD+): C5746_07770, C5746_09165, C5746_12870, C5746_18990, C5746_25845.
